Threonine and Lysine Metabolism in Legionella steelei IMVS3376
Subsystem of EMBL GEMs Legionella steelei IMVS3376, a genome-scale metabolic model of Legionella steelei IMVS3376. It holds 11 reactions and 13 genes.
The model file names no subsystems; reactions are grouped by the subsystem or pathway that their identifiers have in BiGG, VMH, KEGG or MetaCyc, so a group may be only a fragment of its pathway.

1. Aspartate-semialdehyde dehydrogenase, EC 1.2.1.11
   L-Aspartate 4-semialdehyde + NADP+ + Phosphate ⇌ 4-Phospho-L-aspartate + H+ + NADPH  (cytosol)
   Genes: WP_058511872.1

2. Aspartate kinase, EC 2.7.2.4
   L-Aspartate + ATP ⇌ 4-Phospho-L-aspartate + ADP  (cytosol)
   Genes: WP_058512312.1

3. L-allo-threonine dehydrogenase, EC 1.1.1.381
   L-Allo-threonine + NADP+ ⇌ L-2-Amino-3-oxobutanoate + H+ + NADPH  (cytosol)
   Genes: WP_058509280.1

4. Dihydrodipicolinate synthase
   L-Aspartate 4-semialdehyde + Pyruvate → 2,3-Dihydrodipicolinate + H+ + 2 H2O  (cytosol)
   Genes: WP_058511916.1

5. Dihydrodipicolinate reductase (NADPH), EC 1.3.1.26
   2,3-Dihydrodipicolinate + H+ + NADPH → NADP+ + 2,3,4,5-Tetrahydrodipicolinate  (cytosol)
   Genes: WP_058511260.1

6. Tetrahydrodipicolinate succinylase, EC 2.3.1.117
   H2O + Succinyl-CoA + 2,3,4,5-Tetrahydrodipicolinate → CoA + N-Succinyl-2-L-amino-6-oxoheptanedioate  (cytosol)
   Genes: WP_058509591.1 or WP_058511571.1

7. Succinyldiaminopimelate transaminase, EC 2.6.1.17
   2-Oxoglutarate + N-Succinyl-LL-2,6-diaminoheptanedioate ⇌ L-Glutamate + N-Succinyl-2-L-amino-6-oxoheptanedioate  (cytosol)
   Genes: WP_058511978.1

8. Succinyl-diaminopimelate desuccinylase, EC 3.5.1.18
   H2O + N-Succinyl-LL-2,6-diaminoheptanedioate → LL-2,6-Diaminoheptanedioate + Succinate  (cytosol)
   Genes: WP_058509590.1 or WP_058510916.1

9. Diaminopimelate epimerase, EC 5.1.1.7
   LL-2,6-Diaminoheptanedioate ⇌ Meso-2,6-Diaminoheptanedioate  (cytosol)
   Genes: WP_058509786.1

10. Diaminopimelate decarboxylase, EC 4.1.1.20
   Meso-2,6-Diaminoheptanedioate + H+ → CO2 + L-Lysine  (cytosol)
   Genes: WP_058512312.1 or WP_083504013.1

11. Lysine decarboxylase, EC 4.1.1.18
   H+ + L-Lysine → 1,5-Diaminopentane + CO2  (cytosol)
   Genes: WP_058511076.1